# DNA damage response > DNA repair polymerase activities > DNA polymerase zeta heterodimer > processivity subunit REV7

Organism: Solanum lycopersicum
Source: MapMan bin assignment (PLAZA 5.0)

Genes assigned to this bin (1):
- LOC101248333 (DNA polymerase zeta processivity subunit)

Identifier: 14.2.6.2
Parent bin: DNA damage response > DNA repair polymerase activities > DNA polymerase zeta heterodimer
